Tricarboxylic acid cycle in Streptococcus gallolyticus

Class: Carbohydrate metabolism. Proteins placed by automatic annotation (unreviewed entries).

Sub-pathway: isocitrate from oxaloacetate
Step 1 of 2: citrate synthase (unknown stereospecificity) (EC 2.3.3.16); citrate (Si)-synthase (EC 2.3.3.1). Genes: SAMN05660328_101210 (A0A1I7F5F8)
  oxaloacetate + acetyl-CoA + H2O = citrate + CoA + H(+) [RHEA:16845]
Step 2 of 2: aconitate hydratase (EC 4.2.1.3). Genes: SAMN05660328_101209 (A0A1I7F5D0)
  citrate = D-threo-isocitrate [RHEA:10336]
